A KEGG organism pathway
Organism: Allostella vacuolata (Prokaryotes > Bacteria > Alphaproteobacteria > Allostella)
Projected from a reference pathway through KEGG orthologs, so not all of it need apply to this organism.

## Reaction sequence 1 (genes listed for only part of it)
1) Pyruvate => (R)-2-Methylmalate. Reaction R07399. No gene is listed for this step.
2) (R)-2-Methylmalate <=> 2-Methylmaleate. (R)-2-Methylmalate <=> 2-Methylmaleate + H2O (R03896, EC 4.2.1.35). Catalysed by 3-isopropylmalate/(R)-2-methylmalate dehydratase large subunit: leuC_1 (STVA_01890), leuC_2 (STVA_12510), leuC_4 (STVA_27140), leuC_3 (STVA_20860), leuC_5 (STVA_40830); 3-isopropylmalate/(R)-2-methylmalate dehydratase small subunit: leuD_1 (STVA_01900), leuD_2 (STVA_12480), leuD_4 (STVA_27130), leuD_3 (STVA_20850), leuD_5 (STVA_40820).
3) 2-Methylmaleate <=> D-erythro-3-Methylmalate. 2-Methylmaleate + H2O <=> D-erythro-3-Methylmalate (R03898, EC 4.2.1.35). Catalysed by 3-isopropylmalate/(R)-2-methylmalate dehydratase large subunit: leuC_1, leuC_2, leuC_4, leuC_3, leuC_5; 3-isopropylmalate/(R)-2-methylmalate dehydratase small subunit: leuD_1, leuD_2, leuD_4, leuD_3, leuD_5.
4) D-erythro-3-Methylmalate <=> 2-Oxobutanoate. 2-Oxobutanoate + CO2 + NADH + H+ <=> D-erythro-3-Methylmalate + NAD+ (R00994, EC 1.1.1.85). Catalysed by 3-isopropylmalate dehydrogenase: STVA_05460, leuB_3 (STVA_27120), leuB_2 (STVA_20840), leuB_1 (STVA_01910).

## Further reactions
- Pyruvate => Parapyruvate. Parapyruvate <=> 2 Pyruvate (R00008, EC 4.1.3.17). Catalysed by 4-hydroxy-4-methyl-2-oxoglutarate aldolase: STVA_31790.
- Pyruvate => (S)-2-Acetolactate. (S)-2-Acetolactate + CO2 <=> 2 Pyruvate (R00226, EC 2.2.1.6). Catalysed by acetolactate synthase I/II/III large subunit: STVA_06800, STVA_01780, STVA_36370, STVA_50920, STVA_24690, STVA_19510, STVA_07740, ilvB_1 (STVA_03960), ilvB_2 (STVA_49650), STVA_08210, STVA_54960; acetolactate synthase I/III small subunit: ilvH (STVA_24700).
- Itaconate <=> Itaconyl-CoA. ATP + Itaconate + CoA <=> ADP + Orthophosphate + Itaconyl-CoA (R02404, EC 6.2.1.5). Catalysed by succinyl-CoA synthetase alpha subunit: STVA_48030; succinyl-CoA synthetase beta subunit: sucC (STVA_48040).
- (3S)-Citramalyl-CoA <=> Pyruvate. (3S)-Citramalyl-CoA <=> Acetyl-CoA + Pyruvate (R00237, EC 4.1.3.25). Catalysed by (S)-citramalyl-CoA lyase: STVA_52310.
- (3S)-Citramalyl-CoA <=> Itaconyl-CoA. (3S)-Citramalyl-CoA <=> Itaconyl-CoA + H2O (R02491, EC 4.2.1.56). Catalysed by itaconyl-CoA hydratase: STVA_32330.

Name of this pathway: C5-Branched dibasic acid metabolism - Allostella vacuolata
KEGG pathway svc00660
Class: Metabolism > Carbohydrate metabolism
